L-phenylalanine biosynthesis III (cytosolic, plants)

Organism: Anacardium occidentale
Source: CashewCyc enzyme list, placed on PMN pathways by enzyme name (computationally predicted pathway/genome database)

Reaction steps:
1. H+ + prephenate => 3-phenyl-2-oxopropanoate + H2O + CO2 (EC 4.2.1.51; PREPHENATEDEHYDRAT-RXN)
   enzyme: prephenate dehydratase, encoded by Anaoc.0007s1510, Anaoc.0016s0131, Anaoc.0005s1258
2. L-phenylalanine + 2-oxoglutarate <=> 3-phenyl-2-oxopropanoate + L-glutamate (EC 2.6.1.57; PHEAMINOTRANS-RXN)
   no enzyme is linked to this step in the database
   follows step 3
3. L-tyrosine + 3-phenyl-2-oxopropanoate <=> 3-(4-hydroxyphenyl)pyruvate + L-phenylalanine (EC 2.6.1.57; RXN-15200)
   enzyme: x aminotransferase, encoded by Anaoc.0001s2181
   follows step 1
4. 3-(4-hydroxyphenyl)pyruvate + dioxygen => CO2 + homogentisate (EC 1.13.11.27; 4-HYDROXYPHENYLPYRUVATE-DIOXYGENASE-RXN)
   enzyme: 4-hydroxyphenylpyruvate dioxygenase, encoded by Anaoc.0006s1204

Genes (5): Anaoc.0007s1510, Anaoc.0016s0131, Anaoc.0005s1258, Anaoc.0001s2181, Anaoc.0006s1204

Identifier: PWY-7432
Pathway class: L-phenylalanine Biosynthesis
Evidence in the reference record: computational

Summary (from the reference record of this pathway):
Phenylalanine is one of the three proteinogenic aromatic amino acids produced only in plants and microorganisms which represents a central metabolite to which a major portion (~30%) of the carbon flux from photosynthesis is being directed [PMID 22554242]. Moreover, L-phenylalanine is precursor for a plethora of compounds which have been shown to be involved in plant defense (flavonoids - [PMID 11743081, 22404468]), signaling and protection (isoflavonoids - [PMID 12644640, 20921162]), reproduction (phenylpropanoids and volatiles - [PMID 20035037]) and general plant fitness (e.g. vitamin E - vitamin E biosynthesis (tocopherols); plastoquinone - plastoquinol-9 biosynthesis I; suberin - suberin monomers biosynthesis). The biosynthesis of L-phenylalanine has been known to comprise two major pathways, the pathway in plants via L-arogenate [PMID 20215586, 17726025] and the pathway via 2-oxo-3-phenylpropanoate utilized in microbes [PMID 15753077]. The plant pathway has been claimed to occur exclusively in plastids (reviewed in [PMID 22554242]). However, this all-plastidal paradigm was challenged when a cytosolic aromatic amino acid transaminase (PPY-AT) was detected in Petunia x hybrida which significantly contributed to the cellular L-phenylalanine biosynthesis. The PPY-AT was shown to exhibit an unusual substrate preference for L-tyrosine as amino donor and 2-oxo-3-phenylpropanoate as substrate forming L-phenylalanine and 4-hydroxyphenylpyruvate. Although PPY-AT also could utilize L-glutamate for L-phenylalanine formation the catalytic efficiency was clearly lower. The tyrosine:phenylpyruvate aminotransferase also catalyzed the corresponding reverse reactions with both co-substrates, i.e. 4-hydroxyphenylpyruvate and 2-oxoglutarate, respectively but with considerably less activity. The new cytosolic aromatic amino acid transaminase step was discussed as mediator for the interconnection of L-tyrosine catabolismus and L-phenylalanine anabolismus which will add another level of complexity to L-phenylalanine metabolism in plants [PMID 24270997]. The exactly same forward and reverse reactions were also carried out by a Cucumis melo aromatic amino acid transaminase [PMID 24270997] which had been previously reported to be involved in the formation of L-phenylalanine-derived volatiles in melon [PMID 20065117]. The generated 4-hydroxyphenylpyruvate produced in the forward reaction with 2-oxo-3-phenylpropanoate and L-tyrosine has been proposed to be involved in the formation of homogentisate which in turn for example feeds into vitamin E (tocopherols and tocotrienols) biosynthesis (e.g. vitamin E biosynthesis (tocotrienols)) [PMID 24270997]. The preceding enzymatic step in the pathway converting prephenate to 2-oxo-3-phenylpropanoate catalyzed by prephenyl dehydratase (PDT) remains to be elucidated although the catalytic activity was observed in extracts from Petunia petals [PMID 24270997].
